Subunit: ADH5
Organism: Homo sapiens

Predicted complexes listed under this subunit:
ADH4, ADH5 [hu.MAP3]
ADH5, HAGH, HSD17B14 [hu.MAP2]